Oxidative phosphorylation in Armillaria solidipes

Class: Energy metabolism. Proteins placed by automatic annotation (unreviewed entries).

Other members. Genes: ARMSODRAFT_1019238 (A0A2H3BEH8), ARMSODRAFT_1082028 (A0A2H3BP27), ARMSODRAFT_1083551 (A0A2H3BZ65), ARMSODRAFT_221796 (A0A2H3C4S1), ARMSODRAFT_946623 (A0A2H3CR50)
